Dimethylallyl diphosphate biosynthesis in Flavobacterium chungangense

Class: Isoprenoid biosynthesis. Proteins placed by automatic annotation (unreviewed entries).

Other members. Genes: FLACHUCJ7_04121 (A0A6V6ZBI9)
